One subsystem of AGORA2 Clostridium asparagiforme DSM 15981, a genome-scale metabolic model of Clostridium asparagiforme DSM 15981, version 2.01: 4 reactions and 3 genes.

- Adenine + 5-Phospho-alpha-D-ribose 1-diphosphate → AMP + Diphosphate in the cytosol. Adenine Phosphoribosyltransferase (EC 2.4.2.7, 2.4.2.8), encoded by 518636.5.peg.478. Rhea 16612; KEGG R00190; MetaNetX MNXR95482.
- Guanine + 5-Phospho-alpha-D-ribose 1-diphosphate → GMP + Diphosphate in the cytosol. Guanine Phosphoribosyltransferase (EC 2.4.2.22, 2.4.2.7, 2.4.2.8), encoded by 518636.5.peg.5347. Rhea 25427; KEGG R01229; MetaNetX MNXR100409.
- Hypoxanthine + 5-Phospho-alpha-D-ribose 1-diphosphate → IMP + Diphosphate in the cytosol. Hypoxanthine Phosphoribosyltransferase (Hypoxanthine) (EC 2.4.2.8), encoded by 518636.5.peg.5347. Rhea 17976; KEGG R01132; MetaNetX MNXR100752.
- 5-Phospho-alpha-D-ribose 1-diphosphate + uracil → Diphosphate + UMP in the cytosol. uracil phosphoribosyltransferase (EC 2.4.2.9), encoded by 518636.5.peg.2174. KEGG R00966; MetaNetX MNXR105142.

Subsystem: Nucleotide salvage pathway